L-histidine biosynthesis in Cyclobacterium qasimii

Class: Amino-acid biosynthesis. Proteins placed by automatic annotation (unreviewed entries).

Sub-pathway: L-histidine from 5-phospho-alpha-D-ribose 1-diphosphate
Step 1 of 9: ATP phosphoribosyltransferase (EC 2.4.2.17). Genes: hisG (CQA01_28970, A0A512CDR6)
  1-(5-phospho-beta-D-ribosyl)-ATP + diphosphate = 5-phospho-alpha-D-ribose 1-diphosphate + ATP [RHEA:18473]
Step 3 of 9: phosphoribosyl-AMP cyclohydrolase (EC 3.5.4.19); phosphoribosyl-ATP diphosphatase (EC 3.6.1.31). Genes: hisI (CQA01_42710, A0A512CHP1)
  1-(5-phospho-beta-D-ribosyl)-5'-AMP + H2O = 1-(5-phospho-beta-D-ribosyl)-5-[(5-phospho-beta-D-ribosylamino)methylideneamino]imidazole-4-carboxamide [RHEA:20049]
  1-(5-phospho-beta-D-ribosyl)-ATP + H2O = 1-(5-phospho-beta-D-ribosyl)-5'-AMP + diphosphate + H(+) [RHEA:22828]
Step 4 of 9: 1-(5-phosphoribosyl)-5-[(5-phosphoribosylamino)methylideneamino]imidazole-4-carboxamide isomerase (EC 5.3.1.16). Genes: hisA (CQA01_42730, A0A512CHR0)
  1-(5-phospho-beta-D-ribosyl)-5-[(5-phospho-beta-D-ribosylamino)methylideneamino]imidazole-4-carboxamide = 5-[(5-phospho-1-deoxy-D-ribulos-1-ylimino)methylamino]-1-(5-phospho-beta-D-ribosyl)imidazole-4-carboxamide [RHEA:15469]
Step 5 of 9: imidazole glycerol-phosphate synthase (EC 4.3.2.10). Genes: hisF (CQA01_42720, A0A512CHP6)
  5-[(5-phospho-1-deoxy-D-ribulos-1-ylimino)methylamino]-1-(5-phospho-beta-D-ribosyl)imidazole-4-carboxamide + L-glutamine = D-erythro-1-(imidazol-4-yl)glycerol 3-phosphate + 5-amino-1-(5-phospho-beta-D-ribosyl)imidazole-4-carboxamide + L-glutamate + H(+) [RHEA:24793]
Step 5 of 9: imidazole glycerol-phosphate synthase (EC 4.3.2.10); glutaminase (EC 3.5.1.2). Genes: hisH (CQA01_42740, A0A512CI87)
  5-[(5-phospho-1-deoxy-D-ribulos-1-ylimino)methylamino]-1-(5-phospho-beta-D-ribosyl)imidazole-4-carboxamide + L-glutamine = D-erythro-1-(imidazol-4-yl)glycerol 3-phosphate + 5-amino-1-(5-phospho-beta-D-ribosyl)imidazole-4-carboxamide + L-glutamate + H(+) [RHEA:24793]
  L-glutamine + H2O = L-glutamate + NH4(+) [RHEA:15889]
Step 6 of 9: imidazoleglycerol-phosphate dehydratase (EC 4.2.1.19); histidinol-phosphatase (EC 3.1.3.15). Genes: hisB (CQA01_28940, A0A512CE83)
  D-erythro-1-(imidazol-4-yl)glycerol 3-phosphate = 3-(imidazol-4-yl)-2-oxopropyl phosphate + H2O [RHEA:11040]
  L-histidinol phosphate + H2O = L-histidinol + phosphate [RHEA:14465]
Step 7 of 9: histidinol-phosphate transaminase (EC 2.6.1.9). Genes: hisC (CQA01_28950, A0A512CDS8)
  L-histidinol phosphate + 2-oxoglutarate = 3-(imidazol-4-yl)-2-oxopropyl phosphate + L-glutamate [RHEA:23744]
Step 9 of 9: histidinol dehydrogenase (EC 1.1.1.23). Genes: hisD (CQA01_28960, A0A512CDS6)
  L-histidinol + 2 NAD(+) + H2O = L-histidine + 2 NADH + 3 H(+) [RHEA:20641]
